Peptidoglycan recycling in Aeromonas lusitana

Class: Cell wall biogenesis. Proteins placed by automatic annotation (unreviewed entries).

Member: anhydro-N-acetylmuramic acid kinase (EC 2.7.1.170). Genes: anmK (CUC44_16785, A0A2M8H661)
  1,6-anhydro-N-acetyl-beta-muramate + ATP + H2O = N-acetyl-D-muramate 6-phosphate + ADP + H(+) [RHEA:24952]
Member: UDP-N-acetylmuramate L-alanyl-gamma-D-glutamyl-meso-2,6-diaminoheptanedioate ligase (EC 6.3.2.45). Genes: mpl (CUC44_06445, A0A2M8HBS3)
  UDP-N-acetyl-alpha-D-muramate + L-alanyl-gamma-D-glutamyl-meso-2,6-diaminopimelate + ATP = UDP-N-acetyl-alpha-D-muramoyl-L-alanyl-gamma-D-glutamyl-meso-2,6-diaminopimelate + ADP + phosphate + H(+) [RHEA:29563]
